L-lysine biosynthesis via DAP pathway in Propioniciclava tarda

Class: Amino-acid biosynthesis. Proteins placed by automatic annotation (unreviewed entries).

Sub-pathway: (S)-tetrahydrodipicolinate from L-aspartate
Step 1 of 4: aspartate kinase (EC 2.7.2.4). Genes: ET996_12310 (A0A4V2JSX9)
  L-aspartate + ATP = 4-phospho-L-aspartate + ADP [RHEA:23776]
Step 2 of 4: aspartate-semialdehyde dehydrogenase (EC 1.2.1.11). Genes: asd (ET996_01645, A0A4Q9KP67)
  L-aspartate 4-semialdehyde + phosphate + NADP(+) = 4-phospho-L-aspartate + NADPH + H(+) [RHEA:24284]
Step 3 of 4: 4-hydroxy-tetrahydrodipicolinate synthase (EC 4.3.3.7). Genes: dapA (ET996_11480, A0A4Q9KKC2)
  L-aspartate 4-semialdehyde + pyruvate = (2S,4S)-4-hydroxy-2,3,4,5-tetrahydrodipicolinate + H2O + H(+) [RHEA:34171]
Step 4 of 4: 4-hydroxy-tetrahydrodipicolinate reductase (EC 1.17.1.8). Genes: dapB (ET996_04070, A0A4Q9KP64)
  (S)-2,3,4,5-tetrahydrodipicolinate + NADP(+) + H2O = (2S,4S)-4-hydroxy-2,3,4,5-tetrahydrodipicolinate + NADPH + H(+) [RHEA:35331]
  (S)-2,3,4,5-tetrahydrodipicolinate + NAD(+) + H2O = (2S,4S)-4-hydroxy-2,3,4,5-tetrahydrodipicolinate + NADH + H(+) [RHEA:35323]

Sub-pathway: LL-2,6-diaminopimelate from (S)-tetrahydrodipicolinate (succinylase route)
Step 1 of 3: 2,3,4,5-tetrahydropyridine-2,6-dicarboxylate N-succinyltransferase (EC 2.3.1.117). Genes: dapD (ET996_11525, A0A4Q9KKY7)
  (S)-2,3,4,5-tetrahydrodipicolinate + succinyl-CoA + H2O = (S)-2-succinylamino-6-oxoheptanedioate + CoA [RHEA:17325]

Sub-pathway: DL-2,6-diaminopimelate from LL-2,6-diaminopimelate
Step 1 of 1: diaminopimelate epimerase (EC 5.1.1.7). Genes: dapF (ET996_03530, A0A4Q9KNC2)
  (2S,6S)-2,6-diaminopimelate = meso-2,6-diaminopimelate [RHEA:15393]

Sub-pathway: L-lysine from DL-2,6-diaminopimelate
Step 1 of 1: diaminopimelate decarboxylase (EC 4.1.1.20). Genes: lysA (ET996_06465, A0A4Q9KLB1)
  meso-2,6-diaminopimelate + H(+) = L-lysine + CO2 [RHEA:15101]
